One subsystem of AGORA2 Gabonia massiliensis DSM 100571, a genome-scale metabolic model of Gabonia massiliensis DSM 100571, version 2.01: 3 reactions and 4 genes.
Reactions are grouped by the subsystem they have in other AGORA2 strains.

1. Superoxide Dismutase, EC 1.15.1.1
   2 H+ + 2 superoxide => Hydrogen peroxide + O2  (cytoplasm)
   Genes: BN2628_RS14625 or BN2628_RS13695
   KEGG R00275; MetaNetX MNXR104498

2. hydrogen peroxide reductase (thioredoxin), EC 1.11.1.7
   Hydrogen peroxide + Reduced thioredoxin => 2 H2O + Oxidized thioredoxin  (cytoplasm)
   Genes: BN2628_RS06960
   MetaNetX MNXR84323

3. Hydrogen-Peroxide:Hydrogen-Peroxide Oxidoreductase Ec:1.11.1.6
   2 Hydrogen peroxide => 2 H2O + O2  (cytoplasm)
   Genes: BN2628_RS16430
   MetaNetX MNXR1045

Subsystem: ROS detoxification